Organism: Ectopseudomonas chengduensis. Proteins placed by automatic annotation (unreviewed entries).

Sub-pathway: protoheme from protoporphyrin-IX
Step 1 of 1: protoporphyrin ferrochelatase (EC 4.98.1.1); coproporphyrin ferrochelatase (EC 4.99.1.9). Genes: hemH (SAMN05216576_104264, A0A1G6MXT7)
  heme b + 2 H(+) = protoporphyrin IX + Fe(2+) [RHEA:22584]
  Fe-coproporphyrin III + 2 H(+) = coproporphyrin III + Fe(2+) [RHEA:49572]

Not placed at a step:
Other members. Genes: SAMN05216576_101512 (A0A1G6J1R9)

Pathway: protoheme biosynthesis (porphyrin-containing compound metabolism) in Ectopseudomonas chengduensis.
